Organism: Punica granatum
Source: MapMan bin assignment (PLAZA 5.0)

Catalytic subunit alpha (3):
PGR083G1214, PGR083G1119, PGR083G2414

Subunit beta (3):
PGR119G0817, PGR004G2341, PGR119G2560

Subunit gamma (3):
PGR142G3923, PGR044G0132, PGR119G0661

Subunit betagamma (2):
PGR031G1313, PGR004G2575

MapMan bin: Multi-process regulation > SnRK1-kinase regulatory system > SnRK1 protein kinase complex
Identifier: 27.3.1
Parent bin: Multi-process regulation > SnRK1-kinase regulatory system
Child terms with annotated genes: Multi-process regulation > SnRK1-kinase regulatory system > SnRK1 protein kinase complex > catalytic subunit alpha (3); Multi-process regulation > SnRK1-kinase regulatory system > SnRK1 protein kinase complex > regulatory subunit beta (3); Multi-process regulation > SnRK1-kinase regulatory system > SnRK1 protein kinase complex > regulatory subunit gamma (3); Multi-process regulation > SnRK1-kinase regulatory system > SnRK1 protein kinase complex > regulatory subunit betagamma (2)
